Tartrate degradation in Lichenibacterium minor

Class: Carbohydrate acid metabolism. Proteins placed by automatic annotation (unreviewed entries).

Sub-pathway: 2-hydroxy-3-oxosuccinate from L-tartrate
Step 1 of 1: tartrate decarboxylase (EC 4.1.1.73); tartrate dehydrogenase (EC 1.1.1.93); D-malate dehydrogenase (decarboxylating) (EC 1.1.1.83). Genes: D3273_18455 (A0A4Q2U204)
  (2R,3R)-tartrate + H(+) = (R)-glycerate + CO2 [RHEA:13317]
  (2R,3R)-tartrate + NAD(+) = 2-hydroxy-3-oxosuccinate + NADH + H(+) [RHEA:15209]
  (R)-malate + NAD(+) = pyruvate + CO2 + NADH [RHEA:18365]
  (2R,3S)-tartrate + NAD(+) = 2-hydroxy-3-oxosuccinate + NADH + H(+) [RHEA:16457]
  tartrate + NAD(+) = 2-hydroxy-3-oxosuccinate + NADH + H(+) [RHEA:18853]
